Organism: Mus musculus (translated from human by orthology)

Regulation collected from pathway and interaction resources:
- Binding partners, no direction known: Tsc22d4 [HPRD, SPIKE; PMID 16189514, 16713569]

Target: Mthfs
Identifier: Q9D110
Protein name: 5-formyltetrahydrofolate cyclo-ligase